2-deoxy-D-ribose 1-phosphate degradation in Rhynchosporium agropyri

Class: Carbohydrate degradation. Proteins placed by automatic annotation (unreviewed entries).

Other members. Genes: RAG0_11857 (A0A1E1L5X7)
